Histidine metabolism in Sideroxydans lithotrophicus ES 1
Subsystem of EMBL GEMs Sideroxydans lithotrophicus ES 1, a genome-scale metabolic model of Sideroxydans lithotrophicus ES 1. It holds 10 reactions and 11 genes.
The model file names no subsystems; reactions are grouped by the subsystem or pathway that their identifiers have in BiGG, VMH, KEGG or MetaCyc, so a group may be only a fragment of its pathway.

- ATP + Alpha-D-Ribose 5-phosphate <=> AMP + H+ + 5-Phospho-alpha-D-ribose 1-diphosphate in the cytosol. Phosphoribosylpyrophosphate synthetase (EC 2.7.6.1), encoded by WP_013030479.1.
- ATP + 5-Phospho-alpha-D-ribose 1-diphosphate => Diphosphate + 1-(5-Phosphoribosyl)-ATP in the cytosol. ATP phosphoribosyltransferase (EC 2.4.2.17), encoded by WP_013028834.1.
- H2O + 1-(5-Phosphoribosyl)-ATP => H+ + Diphosphate + 1-(5-Phosphoribosyl)-AMP in the cytosol. Phosphoribosyl-ATP pyrophosphatase (EC 3.6.1.31), encoded by WP_013028769.1.
- H2O + 1-(5-Phosphoribosyl)-AMP => 1-(5-Phosphoribosyl)-5-[(5-phosphoribosylamino)methylideneamino]imidazole-4-carboxamide in the cytosol. Phosphoribosyl-AMP cyclohydrolase (EC 3.5.4.19), encoded by WP_013028768.1.
- 1-(5-Phosphoribosyl)-5-[(5-phosphoribosylamino)methylideneamino]imidazole-4-carboxamide <=> 5-[(5-phospho-1-deoxyribulos-1-ylamino)methylideneamino]-1-(5-phosphoribosyl)imidazole-4-carboxamide in the cytosol. 1-(5-phosphoribosyl)-5-[(5-phosphoribosylamino)methylideneamino)imidazole-4-carboxamide isomerase (EC 5.3.1.16), encoded by WP_013028766.1.
- L-Glutamine + 5-[(5-phospho-1-deoxyribulos-1-ylamino)methylideneamino]-1-(5-phosphoribosyl)imidazole-4-carboxamide => 5-Amino-1-(5-Phospho-D-ribosyl)imidazole-4-carboxamide + D-erythro-1-(Imidazol-4-yl)glycerol 3-phosphate + L-Glutamate + H+ in the cytosol. Imidazole-glycerol-3-phosphate synthase (EC 4.1.3.-), encoded by WP_013028767.1 and WP_049870950.1.
- D-erythro-1-(Imidazol-4-yl)glycerol 3-phosphate => H2O + 3-(Imidazol-4-yl)-2-oxopropyl phosphate in the cytosol. Imidazoleglycerol-phosphate dehydratase (EC 4.2.1.19), encoded by WP_013028764.1.
- L-Glutamate + 3-(Imidazol-4-yl)-2-oxopropyl phosphate => 2-Oxoglutarate + L-Histidinol phosphate in the cytosol. Histidinol-phosphate transaminase (EC 2.6.1.9), encoded by WP_013028763.1.
- H2O + L-Histidinol phosphate => L-Histidinol + Phosphate in the cytosol. Histidinol-phosphatase (EC 3.1.3.15), encoded by WP_013028610.1.
- H2O + L-Histidinol + 2 NAD+ => 3 H+ + L-Histidine + 2 NADH in the cytosol. Histidinol dehydrogenase (EC 1.1.1.23), encoded by WP_013028835.1.